EMBL GEMs Flavobacterium gilvum EM1308: Pentose phosphate pathway
Organism: Flavobacterium gilvum EM1308
10 reactions and 8 genes.
The model file names no subsystems; reactions are grouped by the subsystem or pathway that their identifiers have in BiGG, VMH, KEGG or MetaCyc, so a group may be only a fragment of its pathway.

- Sedoheptulose 1,7-bisphosphate <-> Dihydroxyacetone phosphate + D-Erythrose 4-phosphate in the cytosol. Sedoheptulose 1,7-bisphosphate D-glyceraldehyde-3-phosphate-lyase (EC 4.1.2.13), encoded by WP_035639653.1.
- Glyceraldehyde 3-phosphate + Sedoheptulose 7-phosphate <-> D-Erythrose 4-phosphate + D-Fructose 6-phosphate in the cytosol. Transaldolase (EC 2.2.1.2), encoded by WP_035633347.1.
- D-Erythrose 4-phosphate + D-Xylulose 5-phosphate <-> D-Fructose 6-phosphate + Glyceraldehyde 3-phosphate in the cytosol. Transketolase (EC 2.2.1.1), encoded by WP_035633071.1 and WP_035633074.1.
- Alpha-D-Ribose 5-phosphate + D-Xylulose 5-phosphate <-> Glyceraldehyde 3-phosphate + Sedoheptulose 7-phosphate in the cytosol. Transketolase (EC 2.2.1.1), encoded by WP_035633071.1 and WP_035633074.1.
- Nicotinamide adenine dinucleotide phosphate + Beta D glucose 6 phosphate -> 6-phospho-D-glucono-1,5-lactone + H+ + Nicotinamide adenine dinucleotide phosphate - reduced in the cytosol. Beta-D-Glucose-6-phosphate NADP+ 1-oxoreductase (EC 1.1.1.49), no gene assigned.
- 6-phospho-D-glucono-1,5-lactone + H2O -> 6-Phospho-D-gluconate + H+ in the cytosol. 6-phosphogluconolactonase (EC 3.1.1.31), encoded by WP_035641053.1.
- 6-Phospho-D-gluconate -> 2-Dehydro-3-deoxy-D-gluconate 6-phosphate + H2O in the cytosol. 6-phosphogluconate dehydratase (EC 4.2.1.12), no gene assigned.
- 2-Dehydro-3-deoxy-D-gluconate 6-phosphate -> Glyceraldehyde 3-phosphate + Pyruvate in the cytosol. 2-dehydro-3-deoxy-phosphogluconate aldolase (EC 4.1.2.55), encoded by WP_035634859.1.
- Alpha-D-Ribose 5-phosphate <-> D-Ribulose 5-phosphate in the cytosol. Ribose-5-phosphate isomerase (EC 5.3.1.6), encoded by WP_035635667.1.
- D-Ribulose 5-phosphate <-> D-Xylulose 5-phosphate in the cytosol. Ribulose 5-phosphate 3-epimerase (EC 5.1.3.1), encoded by WP_035636789.1.

Genes: WP_035634859.1, WP_035639653.1, WP_035641053.1, WP_035636789.1, WP_035635667.1, WP_035633347.1, WP_035633071.1, WP_035633074.1